One subsystem of EMBL GEMs Maritimibacter alkaliphilus HTCC2654, a genome-scale metabolic model of Maritimibacter alkaliphilus HTCC2654: 3 reactions and 4 genes.
The model file names no subsystems; reactions are grouped by the subsystem or pathway that their identifiers have in BiGG, VMH, KEGG or MetaCyc, so a group may be only a fragment of its pathway.

reaction | equation | compartment | EC | gene rule | PMID
Acetyl-CoA synthase (propionate) | ATP + CoA + Propionate (n-C3:0) → AMP + Propanoyl-CoA + Diphosphate | cytosol | 6.2.1.17 | WP_008329581.1 or WP_008329860.1 or WP_008335133.1 | -
Propionyl-CoA carboxylase | ATP + Bicarbonate + Propanoyl-CoA → ADP + H+ + (S)-Methylmalonyl-CoA + Phosphate | cytosol | 6.4.1.3 | WP_008330610.1 | -
(S)-Methylmalonate semialdehyde:NAD+ oxidoreductase (CoA-propanoylating) | CoA + NAD+ + (S)-Methylmalonate semialdehyde → CO2 + NADH + Propanoyl-CoA | cytosol | 1.2.1.27 | - | -

Genes: WP_008329581.1, WP_008329860.1, WP_008335133.1, WP_008330610.1

Subsystem: Propanoate metabolism